Purine synthesis in Pantoea agglomerans 190
Subsystem of AGORA2 Pantoea agglomerans 190, a genome-scale metabolic model of Pantoea agglomerans 190, version 2.01. It holds 13 reactions and 12 genes.
Reactions are grouped by the subsystem they have in other AGORA2 strains.

reaction | equation | compartment | EC | gene rule | PMID
ADSL1r: adenylsuccinate lyase | N6-(1,2-Dicarboxyethyl)-AMP <=> AMP + Fumarate | cytoplasm | 4.3.2.2 | Pantoea_agglomerans_190__.RAST.CDS.2272 | -
ADSL2r: adenylosuccinate lyase | (S)-2-[5-Amino-1-(5-phospho-D-ribosyl)imidazole-4-carboxamido]succinate <=> 5-Amino-1-(5-Phospho-D-ribosyl)imidazole-4-carboxamide + Fumarate | cytoplasm | 4.3.2.2 | Pantoea_agglomerans_190__.RAST.CDS.2272 | -
AICART: Phosphoribosylaminoimidazolecarboxamide Formyltransferase | 10-Formyltetrahydrofolate + 5-Amino-1-(5-Phospho-D-ribosyl)imidazole-4-carboxamide <=> 5-Formamido-1-(5-phospho-D-ribosyl)imidazole-4-carboxamide + 5,6,7,8-Tetrahydrofolate | cytoplasm | 2.1.2.3 | Pantoea_agglomerans_190__.RAST.CDS.4876 and Pantoea_agglomerans_190__.RAST.CDS.4876 | -
IMPC: IMP Cyclohydrolase | H2O + IMP <=> 5-Formamido-1-(5-phospho-D-ribosyl)imidazole-4-carboxamide | cytoplasm | 2.1.2.3, 3.5.4.10 | Pantoea_agglomerans_190__.RAST.CDS.4876 and Pantoea_agglomerans_190__.RAST.CDS.4876 | -
GLUPRT: Glutamine Phosphoribosyldiphosphate Amidotransferase | L-glutamine + H2O + 5-Phospho-alpha-D-ribose 1-diphosphate => L-glutamate + Diphosphate + 5-Phospho-beta-D-ribosylamine | cytoplasm | 2.4.2.14 | Pantoea_agglomerans_190__.RAST.CDS.3505 | -
PRAGS: phosphoribosylglycinamide synthetase | ATP + Glycine + 5-Phospho-beta-D-ribosylamine => ADP + N1-(5-Phospho-D-ribosyl)glycinamide + H+ + phosphate | cytoplasm | 6.3.4.13 | Pantoea_agglomerans_190__.RAST.CDS.4875 | -
GARFTi: phosphoribosylglycinamide formyltransferase, irreversible | 10-Formyltetrahydrofolate + N1-(5-Phospho-D-ribosyl)glycinamide => N2-Formyl-N1-(5-phospho-D-ribosyl)glycinamide + H+ + 5,6,7,8-Tetrahydrofolate | cytoplasm | 2.1.2.2 | Pantoea_agglomerans_190__.RAST.CDS.3667 | -
PRFGS: Phosphoribosylformylglycinamidine Synthase | ATP + N2-Formyl-N1-(5-phospho-D-ribosyl)glycinamide + L-glutamine + H2O => ADP + 2-(Formamido)-N1-(5-phospho-D-ribosyl)acetamidine + L-glutamate + H+ + phosphate | cytoplasm | 6.3.5.3 | unknown gene and Pantoea_agglomerans_190__.RAST.CDS.3718 and Pantoea_agglomerans_190__.RAST.CDS.3718 | -
PRAIS: phosphoribosylaminoimidazole synthase | ATP + 2-(Formamido)-N1-(5-phospho-D-ribosyl)acetamidine => ADP + 5-amino-1-(5-phospho-D-ribosyl)imidazole + 2 H+ + phosphate | cytoplasm | 6.3.3.1 | Pantoea_agglomerans_190__.RAST.CDS.3666 | -
AIRC4: Phosphoribosylaminoimidazole carboxylase | 5-amino-1-(5-phospho-D-ribosyl)imidazole + ATP + Bicarbonate => 5-amino-1-(5-phospho-D-ribosyl)imidazole-4-carboxylate + ADP + H+ + phosphate | cytoplasm | 4.1.1.21 | Pantoea_agglomerans_190__.RAST.CDS.1720 and Pantoea_agglomerans_190__.RAST.CDS.1721 | -
PRASCSi: phosphoribosylaminoimidazolesuccinocarboxamide synthase | 5-amino-1-(5-phospho-D-ribosyl)imidazole-4-carboxylate + L-aspartate + ATP => (S)-2-[5-Amino-1-(5-phospho-D-ribosyl)imidazole-4-carboxamido]succinate + ADP + H+ + phosphate | cytoplasm | 6.3.2.6 | Pantoea_agglomerans_190__.RAST.CDS.3646 | -
GART: GAR transformylase-T | ATP + Formate + N1-(5-Phospho-D-ribosyl)glycinamide => ADP + N2-Formyl-N1-(5-phospho-D-ribosyl)glycinamide + H+ + phosphate | cytoplasm | 2.1.2.- | Pantoea_agglomerans_190__.RAST.CDS.3050 | -
INSK: Insosine Kinase | ATP + Inosine => ADP + H+ + IMP | cytoplasm | 2.7.1.73 | Pantoea_agglomerans_190__.RAST.CDS.1699 | -